Organism: Amborella trichopoda
Source: MapMan bin assignment (PLAZA 5.0)

Linker histone (3):
ATR0147G002, ATR0665G275, ATR0706G126

MapMan bin: Chromatin organisation > chromatin structure > DNA bridging
Identifier: 12.1.2
Parent bin: Chromatin organisation > chromatin structure
Child terms with annotated genes: Chromatin organisation > chromatin structure > DNA bridging > linker histone (H1) (3)
